Phosphate and sulfur in Streptomyces kebangsaanensis SUK12
Subsystem of EMBL GEMs Streptomyces kebangsaanensis SUK12, a genome-scale metabolic model of Streptomyces kebangsaanensis SUK12. It holds 3 reactions and 1 gene.
The model file names no subsystems; reactions are grouped by the subsystem or pathway that their identifiers have in BiGG, VMH, KEGG or MetaCyc, so a group may be only a fragment of its pathway.

- Methanesulfonate + O2 + Flavin mononucleotide reduced => Formaldehyde + FMN + H+ + H2O + Sulfite in the cytosol. FmnRD dependent monooxygenase  methanesulfonate, encoded by WP_073946391.1.
- O2 + Flavin mononucleotide reduced + Hexanesulfonate => FMN + H+ + H2O + Sulfite + Hexanal in the cytosol. FMN dependent monooxygenase  hexanesulfonate, encoded by WP_073946391.1.
- O2 + Taurine + Flavin mononucleotide reduced => FMN + H+ + H2O + Sulfite + Aminoacetaldehyde in the cytosol. FMN dependent monooxygenase  taurine, encoded by WP_073946391.1.